Cysteine Metabolism in Thiothrix eikelboomii ATCC 49788
Subsystem of EMBL GEMs Thiothrix eikelboomii ATCC 49788, a genome-scale metabolic model of Thiothrix eikelboomii ATCC 49788. It holds 12 reactions and 20 genes.
The model file names no subsystems; reactions are grouped by the subsystem or pathway that their identifiers have in BiGG, VMH, KEGG or MetaCyc, so a group may be only a fragment of its pathway.

- Cys-Gly + H2O → L-Cysteine + Glycine in the cytosol. Alanyl aminopeptidase (cys-gly) (EC 3.4.13.18), encoded by WP_078921728.1 or WP_078922814.1 or WP_078924164.1 or WP_078924276.1.
- L-Cysteine + H2O → Hydrogen sulfide + Ammonium + Pyruvate in the cytosol. Cysteine Desulfhydrase (EC 4.4.1.8), encoded by WP_078922489.1.
- O-Acetyl-L-serine + Hydrogen sulfide → Acetate + L-Cysteine + H+ in the cytosol. Cysteine synthase (EC 2.5.1.65), encoded by WP_078921405.1.
- L-Cysteine → L-Alanine + Sulfur in the cytosol. Cysteine desulfurase, encoded by WP_078924276.1.
- ATP + GTP + H2O + Sulfate → Adenosine 5'-phosphosulfate + GDP + Phosphate + Diphosphate in the cytosol. Sulfate adenyltransferase (EC 2.7.7.4), encoded by WP_078923943.1 or (WP_078920569.1 and WP_078920570.1).
- Adenosine 5'-phosphosulfate + ATP → ADP + H+ + 3'-Phosphoadenylyl sulfate in the cytosol. Adenylyl-sulfate kinase (EC 2.7.1.25), encoded by WP_078923839.1 or (WP_078920569.1 and WP_078920570.1).
- 3'-Phosphoadenylyl sulfate + Reduced thioredoxin → 2 H+ + Adenosine 3',5'-bisphosphate + Sulfite + Oxidized thioredoxin in the cytosol. Phosphoadenylyl-sulfate reductase (thioredoxin) (EC 1.8.4.8), encoded by WP_078920562.1 or WP_078921085.1 or WP_078922003.1 or WP_078922995.1.
- H2O + Adenosine 3',5'-bisphosphate → AMP + Phosphate in the cytosol. 3',5'-bisphosphate nucleotidase (EC 3.1.3.7), encoded by WP_078923035.1.
- Glutaredoxin (reduced) + 3'-Phosphoadenylyl sulfate → Glutaredoxin (oxidized) + 2 H+ + Adenosine 3',5'-bisphosphate + Sulfite in the cytosol. Phosphoadenylyl-sulfate reductase (glutaredoxin) (EC 1.8.4.8), encoded by WP_078921302.1 or WP_078921930.1.
- Acetyl-CoA + L-Serine ⇌ O-Acetyl-L-serine + CoA in the cytosol. Serine O-acetyltransferase (EC 2.3.1.30), encoded by WP_078923498.1 or WP_078923531.1.
- O-Acetyl-L-serine + Thiosulfate → Acetate + S-Sulfo-L-cysteine in the cytosol. O-acetyl-L-serine sulfhydrylase (EC 2.5.1.47), encoded by WP_078921943.1.
- 2 Reduced glutathione + S-Sulfo-L-cysteine → L-Cysteine + Oxidized glutathione + H+ + Sulfite in the cytosol. S-sulfo-L-cysteine sulfite lyase, no gene assigned.

Genes: WP_078923839.1, WP_078920569.1, WP_078920570.1, WP_078921728.1, WP_078922814.1, WP_078924164.1, WP_078924276.1, WP_078923035.1, WP_078922489.1, WP_078921405.1, WP_078920562.1, WP_078921085.1, WP_078922003.1, WP_078922995.1, WP_078921302.1, WP_078921930.1, WP_078923943.1, WP_078923498.1, WP_078923531.1, WP_078921943.1